# Phytohormone action > salicylic acid > perception and signal transduction > receptor protein (NPR3/4)

Organism: Manihot esculenta
Source: MapMan bin assignment (MapMan store resource 540)

Genes assigned to this bin (2):
- LOC110603600 (BTB/POZ domain and ankyrin repeat-containing protein NPR1)
- LOC110599699 (BTB/POZ domain and ankyrin repeat-containing protein NPR1)

Identifier: 11.8.2.1
Parent bin: Phytohormone action > salicylic acid > perception and signal transduction
